One subsystem of AGORA2 Enterococcus cecorum DSM 20682, a genome-scale metabolic model of Enterococcus cecorum DSM 20682, version 2.01: 154 reactions and 17 genes.

reaction | equation | compartment | EC | gene rule | PMID
14-methyl-hexa-decanoyl-ACP[acyl-carrier-protein] transferase | 14-methyl-hexa-decanoyl-ACP + Coenzyme A <-> acyl carrier protein + fa12coa,Anteiso-C17:0 CoA Anteisoheptadecanoyl-CoA | cytosol | 2.3.1.180 | g.29600.CDS.2049 | -
2-methylbutanoyl-CoA[acyl-carrier-protein] transferase | 2-methylbutanoyl-CoA(4-) + acyl carrier protein <-> 2-methylbutanoyl-ACP,2-methylbutyryl-ACP + Coenzyme A | cytosol | 2.3.1.180 | g.29600.CDS.2049 | -
12-methyl-tetra-decanoyl-ACP[acyl-carrier-protein] transferase | 12-methyl-tetra-decanoyl-ACP + Coenzyme A <-> acyl carrier protein + fa4coa,Anteiso-C15:0 CoA Anteisopentadecanoyl-CoA | cytosol | 2.3.1.180 | g.29600.CDS.2049 | -
2-methylpropionyl-CoA[acyl-carrier-protein] transferase | acyl carrier protein + isobutyryl-CoA(4-) <-> 2-methylpropionyl-ACP,isobutyryl-ACP + Coenzyme A | cytosol | 2.3.1.180 | g.29600.CDS.2049 | -
14-methyl-pentadecanoyl-ACP[acyl-carrier-protein] transferase | 14-methyl-pentadecanoyl-ACP + Coenzyme A <-> acyl carrier protein + fa6coa,Iso-C16:0 CoA Isohexadecanoyl-CoA | cytosol | 2.3.1.180 | g.29600.CDS.2049 | -
15-methyl-hexa-decanoyl-ACP[acyl-carrier-protein] transferase | 15-methyl-hexa-decanoyl-ACP + Coenzyme A <-> acyl carrier protein + fa11coa, Iso-C17:0 CoA Isoheptadecanoyl-CoA | cytosol | 2.3.1.180 | g.29600.CDS.2049 | -
13-methyl-tetra-decanoyl-ACP[acyl-carrier-protein] transferase | 13-methyl-tetra-decanoyl-ACP + Coenzyme A <-> acyl carrier protein + fa3coa,Iso-C15:0 CoA Isopentadecanoyl-CoA | cytosol | 2.3.1.180 | g.29600.CDS.2049 | -
12-methyl-tridecanoyl-ACP[acyl-carrier-protein] transferase | 12-methyl-tridecanoyl-ACP + Coenzyme A <-> acyl carrier protein + fa1coa,Iso-C14:0 CoA Isotetradecanoyl-CoA | cytosol | 2.3.1.180 | g.29600.CDS.2049 | -
3-methylbutanoyl-CoA[acyl-carrier-protein] transferase | acyl carrier protein + Isovaleryl-CoA <-> 3-methylbutanoyl-ACP,isovaleryl-ACP + Coenzyme A | cytosol | 2.3.1.180 | g.29600.CDS.2049 | -
hexadecanoyl-ACP[acyl-carrier-protein] transferase | Coenzyme A + Palmitoyl-ACP (n-C16:0ACP) <-> acyl carrier protein + Palmitoyl-CoA (n-C16:0CoA) | cytosol | 2.3.1.180 | g.29600.CDS.2049 | -
stearyl-ACP[acyl-carrier-protein] transferase | Coenzyme A + Octadecanoyl-ACP (n-C18:0ACP) <-> acyl carrier protein + Stearoyl-CoA (n-C18:0CoA) | cytosol | 2.3.1.180 | g.29600.CDS.2049 | -
tetradecanoyl-ACP[acyl-carrier-protein] transferase | Coenzyme A + Myristoyl-ACP (n-C14:0ACP) <-> acyl carrier protein + Tetradecanoyl-CoA (n-C14:0CoA) | cytosol | 2.3.1.180 | g.29600.CDS.2049 | -
myristoyl-1-acylglycerol-3-phosphate O-acyltransferase | 1-tetradecanoyl-sn-glycerol 3-phosphate + Tetradecanoyl-CoA (n-C14:0CoA) -> Coenzyme A + 1,2-ditetradecanoyl-sn-glycerol 3-phosphate | cytosol | 2.3.1.51 | g.29600.CDS.1661 | -
CDP-diacylglycerol synthetase (n-C14:0) | CTP + proton + 1,2-ditetradecanoyl-sn-glycerol 3-phosphate -> CDP-1,2-ditetradecanoylglycerol + Diphosphate | cytosol | 2.7.7.41 | g.29600.CDS.2230 | -
Phosphatidylglycerol synthase (n-C14:0) | CDP-1,2-ditetradecanoylglycerol + Glycerol 3-phosphate -> CMP + proton + Phosphatidylglycerophosphate (ditetradecanoyl, n-C14:0) | cytosol | 2.7.8.5 | g.29600.CDS.595 | -
stearoyl-1-acylglycerol-3-phosphate O-acyltransferase | 1-octadecanoyl-sn-glycerol 3-phosphate + Stearoyl-CoA (n-C18:0CoA) -> Coenzyme A + 1,2-dioctadecanoyl-sn-glycerol 3-phosphate | cytosol | 2.3.1.51 | g.29600.CDS.1661 | -
CDP-diacylglycerol synthetase (n-C18:0) | CTP + proton + 1,2-dioctadecanoyl-sn-glycerol 3-phosphate -> CDP-1,2-dioctadecanoylglycerol + Diphosphate | cytosol | 2.7.7.41 | g.29600.CDS.2230 | -
Phosphatidylglycerol synthase (n-C18:0) | CDP-1,2-dioctadecanoylglycerol + Glycerol 3-phosphate -> CMP + proton + Phosphatidylglycerophosphate (dioctadecanoyl, n-C18:0) | cytosol | 2.7.8.5 | g.29600.CDS.595 | -
phosphatidylglycerol phosphate phosphatase (n-C18:0) | Water + Phosphatidylglycerophosphate (dioctadecanoyl, n-C18:0) -> Phosphatidylglycerol (dioctadecanoyl, n-C18:0) + hydrogenphosphate | cytosol | 3.1.3.27 | - | -
stearoyl-cardiolipin synthase | 2 Phosphatidylglycerol (dioctadecanoyl, n-C18:0) <-> cardiolipin (tetraoctadecanoyl, n-C18:0) + Glycerol | cytosol | 2.7.8.- | g.29600.CDS.1865 or g.29600.CDS.2177 | -
myristoyl-cardiolipin synthase | 2 Phosphatidylglycerol (ditetradecanoyl, n-C14:0) <-> cardiolipin (tetratetradecanoyl, n-C14:0) + Glycerol | cytosol | 2.7.8.- | g.29600.CDS.2177 or g.29600.CDS.1865 | -
palmitoyl-cardiolipin synthase | 2 Phosphatidylglycerol (dihexadecanoyl, n-C16:0) <-> cardiolipin (tetrahexadecanoyl, n-C16:0) + Glycerol | cytosol | 2.7.8.- | g.29600.CDS.1865 or g.29600.CDS.2177 | -
anteisopentadecanoyl-cardiolipin synthase | 2 Phosphatidylglycerol (12-methyl-tetradecanoyl, anteiso-C15) <-> cardiolipin (12-methyl-tetradecanoyl, anteiso-C15) + Glycerol | cytosol | 2.7.8.- | g.29600.CDS.1865 or g.29600.CDS.2177 | -
anteisoheptadecanoyl-cardiolipin synthase | 2 Phosphatidylglycerol (14-methyl-hexadecanoyl, anteiso-C17) <-> cardiolipin (14-methyl-hexadecanoyl, anteiso-C17) + Glycerol | cytosol | 2.7.8.- | g.29600.CDS.2177 or g.29600.CDS.1865 | -
isotetradecanoyl-cardiolipin synthase | 2 Phosphatidylglycerol (12-methyltridecanoyl, iso-C14) <-> cardiolipin (12-methyl-tridecanoyl, iso-C14) + Glycerol | cytosol | 2.7.8.- | g.29600.CDS.2177 or g.29600.CDS.1865 | -
isopentadecanoyl-cardiolipin synthase | 2 Phosphatidylglycerol (13-methyltetradecanoyl, iso-C15) <-> cardiolipin (13-methyl-tetradecanoyl, iso-C15) + Glycerol | cytosol | 2.7.8.- | g.29600.CDS.2177 or g.29600.CDS.1865 | -
isohexadecanoyl-cardiolipin synthase | 2 Phosphatidylglycerol (14-methylpentadecanoyl, iso-C16) <-> cardiolipin (14-methyl-pentadecanoyl, iso-C16) + Glycerol | cytosol | 2.7.8.- | g.29600.CDS.2177 or g.29600.CDS.1865 | -
isoheptadecanoyl-cardiolipin synthase | 2 Phosphatidylglycerol (15-methyl-hexadecanoyl, iso-C17) <-> cardiolipin (15-methyl-hexadecanoyl, iso-C17) + Glycerol | cytosol | 2.7.8.- | g.29600.CDS.2177 or g.29600.CDS.1865 | -
Glycerol Kinase | ATP + Glycerol -> ADP + Glycerol 3-phosphate + proton | cytosol | 2.7.1.30 | g.29600.CDS.295 | -
glycerol-3-phosphate acyltransferase (C12:0) | Dodecanoyl-ACP (n-C12:0ACP) + Glycerol 3-phosphate -> 1-acyl-sn-glycerol 3-phosphate(2-) + acyl carrier protein | cytosol | 2.3.1.15 | g.29600.CDS.49 and g.29600.CDS.2158 | -
1-tetradecanoyl-sn-glycerol 3-phosphate O-acyltransferase (n-C12:0) | 1-acyl-sn-glycerol 3-phosphate(2-) + Dodecanoyl-ACP (n-C12:0ACP) -> acyl carrier protein + 1,2-didodecanoyl-sn-glycerol 3-phosphate | cytosol | 2.3.1.51 | g.29600.CDS.1661 | -
CDP-diacylglycerol synthetase (n-C12:0) | CTP + proton + 1,2-didodecanoyl-sn-glycerol 3-phosphate -> CDP-1,2-didodecanoylglycerol + Diphosphate | cytosol | 2.7.7.41 | g.29600.CDS.2230 | -
Phosphatidylglycerol synthase (n-C12:0) | CDP-1,2-didodecanoylglycerol + Glycerol 3-phosphate -> CMP + proton + Phosphatidylglycerophosphate (didodecanoyl, n-C12:0) | cytosol | 2.7.8.5 | g.29600.CDS.595 | -
Lysophospholipase L1 (2-acylglycerophosphotidate, n-C12:0) | 1-acyl-sn-glycerol 3-phosphate(2-) + Water -> laurate + Glycerol 3-phosphate + proton | cytosol | 3.1.1.5 | g.29600.CDS.1367 | -
glycerol-3-phosphate acyltransferase (C14:0) | Glycerol 3-phosphate + Myristoyl-ACP (n-C14:0ACP) -> 1-tetradecanoyl-sn-glycerol 3-phosphate + acyl carrier protein | cytosol | 2.3.1.15 | g.29600.CDS.49 and g.29600.CDS.2158 | -
1-tetradecanoyl-sn-glycerol 3-phosphate O-acyltransferase (n-C14:0) | 1-tetradecanoyl-sn-glycerol 3-phosphate + Myristoyl-ACP (n-C14:0ACP) -> acyl carrier protein + 1,2-ditetradecanoyl-sn-glycerol 3-phosphate | cytosol | 2.3.1.51 | g.29600.CDS.1661 | -
Lysophospholipase L1 (2-acylglycerophosphotidate, n-C14:0) | 1-tetradecanoyl-sn-glycerol 3-phosphate + Water -> Glycerol 3-phosphate + proton + tetradecanoate (n-C14:0) | cytosol | 3.1.1.5 | g.29600.CDS.1367 | -
glycerol-3-phosphate acyltransferase (C14:1) | Glycerol 3-phosphate + cis-tetradec-7-enoyl-[acyl-carrier protein] (n-C14:1) -> 1-tetradec-7-enoyl-sn-glycerol 3-phosphate + acyl carrier protein | cytosol | 2.3.1.15 | g.29600.CDS.49 and g.29600.CDS.2158 | -
1-tetradec-7-enoyl-sn-glycerol 3-phosphate O-acyltransferase (n-C14:1) | 1-tetradec-7-enoyl-sn-glycerol 3-phosphate + cis-tetradec-7-enoyl-[acyl-carrier protein] (n-C14:1) -> acyl carrier protein + 1,2-ditetradec-7-enoyl-sn-glycerol 3-phosphate | cytosol | 2.3.1.51 | g.29600.CDS.1661 | -
CDP-diacylglycerol synthetase (n-C14:1) | CTP + proton + 1,2-ditetradec-7-enoyl-sn-glycerol 3-phosphate -> CDP-1,2-ditetradec-7-enoylglycerol + Diphosphate | cytosol | 2.7.7.41 | g.29600.CDS.2230 | -
Phosphatidylglycerol synthase (n-C14:1) | CDP-1,2-ditetradec-7-enoylglycerol + Glycerol 3-phosphate -> CMP + proton + Phosphatidylglycerophosphate (ditetradec-7-enoyl, n-C14:1) | cytosol | 2.7.8.5 | g.29600.CDS.595 | -
Lysophospholipase L1 (2-acylglycerophosphotidate, n-C14:1) | 1-tetradec-7-enoyl-sn-glycerol 3-phosphate + Water -> Glycerol 3-phosphate + proton + tetradecenoate (n-C14:1) | cytosol | 3.1.1.5 | g.29600.CDS.1367 | -
glycerol-3-phosphate acyltransferase (C16:0) | Glycerol 3-phosphate + Palmitoyl-ACP (n-C16:0ACP) -> 1-hexadecanoyl-sn-glycerol 3-phosphate + acyl carrier protein | cytosol | 2.3.1.15 | g.29600.CDS.49 and g.29600.CDS.2158 | -
palmitoyl-1-acylglycerol-3-phosphate O-acyltransferase | 1-hexadecanoyl-sn-glycerol 3-phosphate + Palmitoyl-CoA (n-C16:0CoA) -> Coenzyme A + 1,2-dihexadecanoyl-sn-glycerol 3-phosphate | cytosol | 2.3.1.51 | g.29600.CDS.1661 | -
CDP-diacylglycerol synthetase (n-C16:0) | CTP + proton + 1,2-dihexadecanoyl-sn-glycerol 3-phosphate -> CDP-1,2-dihexadecanoylglycerol + Diphosphate | cytosol | 2.7.7.41 | g.29600.CDS.2230 | -
Phosphatidylglycerol synthase (n-C16:0) | CDP-1,2-dihexadecanoylglycerol + Glycerol 3-phosphate -> CMP + proton + Phosphatidylglycerophosphate (dihexadecanoyl, n-C16:0) | cytosol | 2.7.8.5 | g.29600.CDS.595 | -
1-hexadecanoyl-sn-glycerol 3-phosphate O-acyltransferase (n-C16:0) | 1-hexadecanoyl-sn-glycerol 3-phosphate + Palmitoyl-ACP (n-C16:0ACP) -> acyl carrier protein + 1,2-dihexadecanoyl-sn-glycerol 3-phosphate | cytosol | 2.3.1.51 | g.29600.CDS.1661 | -
Lysophospholipase L1 (2-acylglycerophosphotidate, n-C16:0) | 1-hexadecanoyl-sn-glycerol 3-phosphate + Water -> Glycerol 3-phosphate + proton + Hexadecanoate (n-C16:0) | cytosol | 3.1.1.5 | g.29600.CDS.1367 | -
glycerol-3-phosphate acyltransferase (C16:1) | Glycerol 3-phosphate + cis-hexadec-9-enoyl-[acyl-carrier protein] (n-C16:1) -> 1-hexadec-9-enoyl-sn-glycerol 3-phosphate + acyl carrier protein | cytosol | 2.3.1.15 | g.29600.CDS.2158 and g.29600.CDS.49 | -
1-hexadec-7-enoyl-sn-glycerol 3-phosphate O-acyltransferase (n-C16:1) | 1-hexadec-9-enoyl-sn-glycerol 3-phosphate + cis-hexadec-9-enoyl-[acyl-carrier protein] (n-C16:1) -> acyl carrier protein + 1,2-dihexadec-9-enoyl-sn-glycerol 3-phosphate | cytosol | 2.3.1.51 | g.29600.CDS.1661 | -
CDP-diacylglycerol synthetase (n-C16:1) | CTP + proton + 1,2-dihexadec-9-enoyl-sn-glycerol 3-phosphate -> CDP-1,2-dihexadec-9-enoylglycerol + Diphosphate | cytosol | 2.7.7.41 | g.29600.CDS.2230 | -
Phosphatidylglycerol synthase (n-C16:1) | CDP-1,2-dihexadec-9-enoylglycerol + Glycerol 3-phosphate -> CMP + proton + Phosphatidylglycerophosphate (dihexadec-9-enoyl, n-C16:1) | cytosol | 2.7.8.5 | g.29600.CDS.595 | -
Lysophospholipase L1 (2-acylglycerophosphotidate, n-C16:1) | 1-hexadec-9-enoyl-sn-glycerol 3-phosphate + Water -> Glycerol 3-phosphate + proton + Hexadecenoate (n-C16:1) | cytosol | 3.1.1.5 | g.29600.CDS.1367 | -
glycerol-3-phosphate acyltransferase (C18:0) | Glycerol 3-phosphate + Octadecanoyl-ACP (n-C18:0ACP) -> 1-octadecanoyl-sn-glycerol 3-phosphate + acyl carrier protein | cytosol | 2.3.1.15 | g.29600.CDS.49 and g.29600.CDS.2158 | -
1-octadecanoyl-sn-glycerol 3-phosphate O-acyltransferase (n-C18:0) | 1-octadecanoyl-sn-glycerol 3-phosphate + Octadecanoyl-ACP (n-C18:0ACP) -> acyl carrier protein + 1,2-dioctadecanoyl-sn-glycerol 3-phosphate | cytosol | 2.3.1.51 | g.29600.CDS.1661 | -
Lysophospholipase L1 (2-acylglycerophosphotidate, n-C18:0) | 1-octadecanoyl-sn-glycerol 3-phosphate + Water -> Glycerol 3-phosphate + proton + octadecanoate (n-C18:0) | cytosol | 3.1.1.5 | g.29600.CDS.1367 | -
glycerol-3-phosphate acyltransferase (C18:1) | Glycerol 3-phosphate + cis-octadec-11-enoyl-[acyl-carrier protein] (n-C18:1) -> 1-octadec-11-enoyl-sn-glycerol 3-phosphate + acyl carrier protein | cytosol | 2.3.1.15 | g.29600.CDS.2158 and g.29600.CDS.49 | -
1-octadec-7-enoyl-sn-glycerol 3-phosphate O-acyltransferase (n-C18:1) | 1-octadec-11-enoyl-sn-glycerol 3-phosphate + cis-octadec-11-enoyl-[acyl-carrier protein] (n-C18:1) -> acyl carrier protein + 1,2-dioctadec-11-enoyl-sn-glycerol 3-phosphate | cytosol | 2.3.1.51 | g.29600.CDS.1661 | -
CDP-diacylglycerol synthetase (n-C18:1) | CTP + proton + 1,2-dioctadec-11-enoyl-sn-glycerol 3-phosphate -> CDP-1,2-dioctadec-11-enoylglycerol + Diphosphate | cytosol | 2.7.7.41 | g.29600.CDS.2230 | -
Phosphatidylglycerol synthase (n-C18:1) | CDP-1,2-dioctadec-11-enoylglycerol + Glycerol 3-phosphate -> CMP + proton + Phosphatidylglycerophosphate (dioctadec-11-enoyl, n-C18:1) | cytosol | 2.7.8.5 | g.29600.CDS.595 | -
Lysophospholipase L1 (2-acylglycerophosphotidate, n-C18:1) | 1-octadec-11-enoyl-sn-glycerol 3-phosphate + Water -> Glycerol 3-phosphate + proton + octadecenoate (n-C18:1) | cytosol | 3.1.1.5 | g.29600.CDS.1367 | -
anteisopentadecanoyl-glycerol-3-phosphate O-acyltransferase | fa4coa,Anteiso-C15:0 CoA Anteisopentadecanoyl-CoA + Glycerol 3-phosphate + proton -> 1-anteisopentadecanoyl-sn-glycerol 3-phosphate (12-methyl-tetradecanoyl, anteiso-C15) + Coenzyme A | cytosol | 2.3.1.15 | g.29600.CDS.49 and g.29600.CDS.2158 | -
anteisopentadecanoyl-1-acylglycerol-3-phosphate O-acyltransferase | 1-anteisopentadecanoyl-sn-glycerol 3-phosphate (12-methyl-tetradecanoyl, anteiso-C15) + fa4coa,Anteiso-C15:0 CoA Anteisopentadecanoyl-CoA -> Coenzyme A + proton + 1,2-dianteisopentadecanoyl-sn-glycerol 3-phosphate (12-methyl-tetradecanoyl, anteiso-C15) | cytosol | 2.3.1.51 | g.29600.CDS.1661 | -
anteisopentadecanoyl-phosphatidate cytidylyltransferase | CTP + proton + 1,2-dianteisopentadecanoyl-sn-glycerol 3-phosphate (12-methyl-tetradecanoyl, anteiso-C15) -> CDP-1,2-dianteisopentadecanoylglycerol (12-methyl-tetradecanoyl, anteiso-C15) + Diphosphate | cytosol | 2.7.7.41 | g.29600.CDS.2230 | -
anteisopentadecanoyl-CDPdiacylglycerolsn-glycerol-3-phosphate 3-phosphatidyltransferase | CDP-1,2-dianteisopentadecanoylglycerol (12-methyl-tetradecanoyl, anteiso-C15) + Glycerol 3-phosphate -> CMP + proton + Phosphatidylglycerophosphate (12-methyl-tetradecanoyl, anteiso-C15) | cytosol | 2.7.8.5 | g.29600.CDS.595 | -
anteisoheptadecanoyl-glycerol-3-phosphate O-acyltransferase | fa12coa,Anteiso-C17:0 CoA Anteisoheptadecanoyl-CoA + Glycerol 3-phosphate -> 1-anteisoheptadecanoyl-sn-glycerol 3-phosphate (14-methyl-hexadecanoyl, anteiso-C17) + Coenzyme A | cytosol | 2.3.1.15 | g.29600.CDS.2158 and g.29600.CDS.49 | -
anteisoheptadecanoyl-1-acylglycerol-3-phosphate O-acyltransferase | 1-anteisoheptadecanoyl-sn-glycerol 3-phosphate (14-methyl-hexadecanoyl, anteiso-C17) + fa12coa,Anteiso-C17:0 CoA Anteisoheptadecanoyl-CoA -> Coenzyme A + 1,2-dianteisoheptadecanoyl-sn-glycerol 3-phosphate (14-methyl-hexadecanoyl, anteiso-C17) | cytosol | 2.3.1.51 | g.29600.CDS.1661 | -
anteisoheptadecanoyl-phosphatidate cytidylyltransferase | CTP + proton + 1,2-dianteisoheptadecanoyl-sn-glycerol 3-phosphate (14-methyl-hexadecanoyl, anteiso-C17) -> CDP-1,2-dianteisoheptadecanoylglycerol (14-methyl-hexadecanoyl, anteiso-C17) + Diphosphate | cytosol | 2.7.7.41 | g.29600.CDS.2230 | -
anteisoheptadecanoyl-CDPdiacylglycerolsn-glycerol-3-phosphate 3-phosphatidyltransferase | CDP-1,2-dianteisoheptadecanoylglycerol (14-methyl-hexadecanoyl, anteiso-C17) + Glycerol 3-phosphate -> CMP + proton + Phosphatidylglycerophosphate (14-methyl-hexadecanoyl, anteiso-C17) | cytosol | 2.7.8.5 | g.29600.CDS.595 | -
anteisoheptadecanoyl-Phosphatidylglycerophosphate phosphohydrolase | Water + Phosphatidylglycerophosphate (14-methyl-hexadecanoyl, anteiso-C17) -> Phosphatidylglycerol (14-methyl-hexadecanoyl, anteiso-C17) + hydrogenphosphate | cytosol | 3.1.3.27 | - | -
anteisoheptadecanoyl-CDPdiacylglycerol-serine O-phosphatidyltransferase | CDP-1,2-dianteisoheptadecanoylglycerol (14-methyl-hexadecanoyl, anteiso-C17) + L-serine -> CMP + proton + Phosphatidylserine (14-methyl-hexadecanoyl, anteiso-C17) | cytosol | 2.7.8.8 | - | -
anteisoheptadecanoyl-phosphatidylserine decarboxylase | proton + Phosphatidylserine (14-methyl-hexadecanoyl, anteiso-C17) -> Carbon dioxide + Phosphatidylethanolamine (14-methyl-hexadecanoyl, anteiso-C17) | cytosol | 4.1.1.65 | - | -
anteisoheptadecanoyl-phosphatidic acid phosphatase | Water + 1,2-dianteisoheptadecanoyl-sn-glycerol 3-phosphate (14-methyl-hexadecanoyl, anteiso-C17) -> 1,2-Dianteisoheptadecanoyl-sn-glycerol + hydrogenphosphate | cytosol | 3.1.3.4 | - | -
anteisoheptadecanoyl-UDP-glucosyltransferase (monoglucosyl) | 1,2-Dianteisoheptadecanoyl-sn-glycerol + UDPglucose <-> proton + Monoglucosyl-1,2 dianteisoheptadecanoylglycerol + UDP | cytosol | - | - | -
anteisoheptadecanoyl-UDP-glucosyltransferase (diglucosyl) | Monoglucosyl-1,2 dianteisoheptadecanoylglycerol + UDPglucose <-> Diglucosyl-1,2 dianteisoheptadecanoylglycerol + proton + UDP | cytosol | - | - | -
anteisoheptadecanoyl-Diacylglycerol kinase | 1,2-Dianteisoheptadecanoyl-sn-glycerol + ATP -> ADP + proton + 1,2-dianteisoheptadecanoyl-sn-glycerol 3-phosphate (14-methyl-hexadecanoyl, anteiso-C17) | cytosol | 2.7.1.107 | g.29600.CDS.1074 | -
isotetradecanoyl-glycerol-3-phosphate O-acyltransferase | Glycerol 3-phosphate + proton + fa1coa,Iso-C14:0 CoA Isotetradecanoyl-CoA -> 1-isotetradecanoyl-sn-glycerol 3-phosphate (12-methyl-tridecanoyl, iso-C14) + Coenzyme A | cytosol | 2.3.1.15 | g.29600.CDS.49 and g.29600.CDS.2158 | -
isotetradecanoyl-1-acylglycerol-3-phosphate O-acyltransferase | 1-isotetradecanoyl-sn-glycerol 3-phosphate (12-methyl-tridecanoyl, iso-C14) + fa1coa,Iso-C14:0 CoA Isotetradecanoyl-CoA -> Coenzyme A + proton + 1,2-diisotetradecanoyl-sn-glycerol 3-phosphate (12-methyl-tridecanoyl, iso-C14) | cytosol | 2.3.1.51 | g.29600.CDS.1661 | -
isotetradecanoyl-phosphatidate cytidylyltransferase | CTP + proton + 1,2-diisotetradecanoyl-sn-glycerol 3-phosphate (12-methyl-tridecanoyl, iso-C14) -> CDP-1,2-diisotetradecanoylglycerol (12-methyl-tridecanoyl, iso-C14) + Diphosphate | cytosol | 2.7.7.41 | g.29600.CDS.2230 | -
isotetradecanoyl-CDPdiacylglycerolsn-glycerol-3-phosphate 3-phosphatidyltransferase | CDP-1,2-diisotetradecanoylglycerol (12-methyl-tridecanoyl, iso-C14) + Glycerol 3-phosphate -> CMP + proton + Phosphatidylglycerophosphate (12-methyltridecanoyl, iso-C14) | cytosol | 2.7.8.5 | g.29600.CDS.595 | -
isopentadecanoyl-glycerol-3-phosphate O-acyltransferase | Glycerol 3-phosphate + proton + fa3coa,Iso-C15:0 CoA Isopentadecanoyl-CoA -> 1-isopentadecanoyl-sn-glycerol 3-phosphate (13-methyl-tetradecanoyl, iso-C15) + Coenzyme A | cytosol | 2.3.1.15 | g.29600.CDS.2158 and g.29600.CDS.49 | -
isopentadecanoyl-1-acylglycerol-3-phosphate O-acyltransferase | 1-isopentadecanoyl-sn-glycerol 3-phosphate (13-methyl-tetradecanoyl, iso-C15) + fa3coa,Iso-C15:0 CoA Isopentadecanoyl-CoA -> Coenzyme A + proton + 1,2-diisopentadecanoyl-sn-glycerol 3-phosphate (13-methyl-tetradecanoyl, iso-C15) | cytosol | 2.3.1.51 | g.29600.CDS.1661 | -
isopentadecanoyl-phosphatidate cytidylyltransferase | CTP + proton + 1,2-diisopentadecanoyl-sn-glycerol 3-phosphate (13-methyl-tetradecanoyl, iso-C15) -> CDP-1,2-diisopentadecanoylglycerol (13-methyl-tetradecanoyl, iso-C15) + Diphosphate | cytosol | 2.7.7.41 | g.29600.CDS.2230 | -
isopentadecanoyl-CDPdiacylglycerolsn-glycerol-3-phosphate 3-phosphatidyltransferase | CDP-1,2-diisopentadecanoylglycerol (13-methyl-tetradecanoyl, iso-C15) + Glycerol 3-phosphate -> CMP + proton + Phosphatidylglycerophosphate (13-methyltetradecanoyl, iso-C15) | cytosol | 2.7.8.5 | g.29600.CDS.595 | -
isohexadecanoyl-glycerol-3-phosphate O-acyltransferase | Glycerol 3-phosphate + proton + fa6coa,Iso-C16:0 CoA Isohexadecanoyl-CoA -> 1-isohexadecanoyl-sn-glycerol 3-phosphate (14-methyl-pentadecanoyl, iso-C16) + Coenzyme A | cytosol | 2.3.1.15 | g.29600.CDS.2158 and g.29600.CDS.49 | -
isohexadecanoyl-1-acylglycerol-3-phosphate O-acyltransferase | 1-isohexadecanoyl-sn-glycerol 3-phosphate (14-methyl-pentadecanoyl, iso-C16) + fa6coa,Iso-C16:0 CoA Isohexadecanoyl-CoA -> Coenzyme A + proton + 1,2-diisohexadecanoyl-sn-glycerol 3-phosphate (14-methyl-pentadecanoyl, iso-C16) | cytosol | 2.3.1.51 | g.29600.CDS.1661 | -
isohexadecanoyl-phosphatidate cytidylyltransferase | CTP + proton + 1,2-diisohexadecanoyl-sn-glycerol 3-phosphate (14-methyl-pentadecanoyl, iso-C16) -> CDP-1,2-diisohexadecanoylglycerol (14-methyl-pentadecanoyl, iso-C16) + Diphosphate | cytosol | 2.7.7.41 | g.29600.CDS.2230 | -
isohexadecanoyl-CDPdiacylglycerolsn-glycerol-3-phosphate 3-phosphatidyltransferase | CDP-1,2-diisohexadecanoylglycerol (14-methyl-pentadecanoyl, iso-C16) + Glycerol 3-phosphate -> CMP + proton + Phosphatidylglycerophosphate (14-methylpentadecanoyl, iso-C16) | cytosol | 2.7.8.5 | g.29600.CDS.595 | -
isoheptadecanoyl-glycerol-3-phosphate O-acyltransferase | Glycerol 3-phosphate + fa11coa, Iso-C17:0 CoA Isoheptadecanoyl-CoA -> 1-isoheptadecanoyl-sn-glycerol 3-phosphate (15-methyl-hexadecanoyl, iso-C17) + Coenzyme A | cytosol | 2.3.1.15 | g.29600.CDS.2158 and g.29600.CDS.49 | -
isoheptadecanoyl-1-acylglycerol-3-phosphate O-acyltransferase | 1-isoheptadecanoyl-sn-glycerol 3-phosphate (15-methyl-hexadecanoyl, iso-C17) + fa11coa, Iso-C17:0 CoA Isoheptadecanoyl-CoA -> Coenzyme A + 1,2-diisoheptadecanoyl-sn-glycerol 3-phosphate (15-methyl-hexadecanoyl, iso-C17) | cytosol | 2.3.1.51 | g.29600.CDS.1661 | -
isoheptadecanoyl-phosphatidate cytidylyltransferase | CTP + proton + 1,2-diisoheptadecanoyl-sn-glycerol 3-phosphate (15-methyl-hexadecanoyl, iso-C17) -> CDP-1,2-diisoheptadecanoylglycerol (15-methyl-hexadecanoyl, iso-C17) + Diphosphate | cytosol | 2.7.7.41 | g.29600.CDS.2230 | -
isoheptadecanoyl-CDPdiacylglycerolsn-glycerol-3-phosphate 3-phosphatidyltransferase | CDP-1,2-diisoheptadecanoylglycerol (15-methyl-hexadecanoyl, iso-C17) + Glycerol 3-phosphate -> CMP + proton + Phosphatidylglycerophosphate (15-methyl-hexadecanoyl, iso-C17) | cytosol | 2.7.8.5 | g.29600.CDS.595 | -
isoheptadecanoyl-Phosphatidylglycerophosphate phosphohydrolase | Water + Phosphatidylglycerophosphate (15-methyl-hexadecanoyl, iso-C17) -> Phosphatidylglycerol (15-methyl-hexadecanoyl, iso-C17) + hydrogenphosphate | cytosol | 3.1.3.27 | - | -
isoheptadecanoyl-CDPdiacylglycerol-serine O-phosphatidyltransferase | CDP-1,2-diisoheptadecanoylglycerol (15-methyl-hexadecanoyl, iso-C17) + L-serine -> CMP + proton + Phosphatidylserine (15-methyl-hexadecanoyl, iso-C17) | cytosol | 2.7.8.8 | - | -
isoheptadecanoyl-phosphatidylserine decarboxylase | proton + Phosphatidylserine (15-methyl-hexadecanoyl, iso-C17) -> Carbon dioxide + Phosphatidylethanolamine (15-methyl-hexadecanoyl, iso-C17) | cytosol | 4.1.1.65 | - | -
isoheptadecanoyl-phosphatidic acid phosphatase | Water + 1,2-diisoheptadecanoyl-sn-glycerol 3-phosphate (15-methyl-hexadecanoyl, iso-C17) -> 1,2-Diisoheptadecanoyl-sn-glycerol + hydrogenphosphate | cytosol | 3.1.3.4 | - | -
isoheptadecanoyl-Diacylglycerol kinase | 1,2-Diisoheptadecanoyl-sn-glycerol + ATP -> ADP + proton + 1,2-diisoheptadecanoyl-sn-glycerol 3-phosphate (15-methyl-hexadecanoyl, iso-C17) | cytosol | 2.7.1.107 | g.29600.CDS.1074 | -
glycerol-3-phosphate cytidylyltransferase | CTP + Glycerol 3-phosphate + proton -> CDPglycerol + Diphosphate | cytosol | 2.7.7.39 | - | -
Glycerol-3-Phosphate Dehydrogenase (NAD) | Glycerol 3-phosphate + Nicotinamide adenine dinucleotide <-> Dihydroxyacetone phosphate + proton + Nicotinamide adenine dinucleotide - reduced | cytosol | 1.1.1.94 | g.29600.CDS.1075 or g.29600.CDS.1075 | -
glycerol-3-phosphate dehydrogenase (NADP) | Glycerol 3-phosphate + Nicotinamide adenine dinucleotide phosphate -> Dihydroxyacetone phosphate + proton + Nicotinamide adenine dinucleotide phosphate - reduced | cytosol | 1.1.1.94 | g.29600.CDS.1075 or g.29600.CDS.1075 | -
Phosphatidylserine syntase (n-C18:0) | CDP-1,2-dioctadecanoylglycerol + L-serine -> CMP + proton + phosphatidylserine (dioctadecanoyl, n-C18:0) | cytosol | 2.7.8.8 | - | -
Phosphatidylserine decarboxylase (n-C18:0) | proton + phosphatidylserine (dioctadecanoyl, n-C18:0) -> Carbon dioxide + phosphatidylethanolamine (dioctadecanoyl, n-C18:0) | cytosol | 4.1.1.65 | - | -
apolipoprotein N acyl transferase | Acetyl-CoA + Water + 2,3,4,5-Tetrahydrodipicolinate <-> N Acetyl L 2 amino 6 oxopimelate + Coenzyme A | cytosol | 2.3.1.- | 1121864.4.1063.peg | -
diacylglycerol kinase (n-C12:0) | 1,2-Diacyl-sn-glycerol (didodecanoyl, n-C12:0) + ATP -> ADP + proton + 1,2-didodecanoyl-sn-glycerol 3-phosphate | cytosol | 2.7.1.107 | g.29600.CDS.1074 | -
diacylglycerol kinase (n-C14:0) | 1,2-Diacyl-sn-glycerol (ditetradecanoyl, n-C14:0) + ATP -> ADP + proton + 1,2-ditetradecanoyl-sn-glycerol 3-phosphate | cytosol | 2.7.1.107 | g.29600.CDS.1074 | -
diacylglycerol kinase (n-C14:1) | 1,2-Diacyl-sn-glycerol (ditetradec-7-enoyl, n-C14:1) + ATP -> ADP + proton + 1,2-ditetradec-7-enoyl-sn-glycerol 3-phosphate | cytosol | 2.7.1.107 | g.29600.CDS.1074 | -
diacylglycerol kinase (n-C16:0) | 1,2-Diacyl-sn-glycerol (dihexadecanoyl, n-C16:0) + ATP -> ADP + proton + 1,2-dihexadecanoyl-sn-glycerol 3-phosphate | cytosol | 2.7.1.107 | g.29600.CDS.1074 | -
diacylglycerol kinase (n-C16:1) | 1,2-Diacyl-sn-glycerol (dihexadec-9-enoyl, n-C16:1) + ATP -> ADP + proton + 1,2-dihexadec-9-enoyl-sn-glycerol 3-phosphate | cytosol | 2.7.1.107 | g.29600.CDS.1074 | -
diacylglycerol kinase (n-C18:0) | 1,2-Diacyl-sn-glycerol (dioctadecanoyl, n-C18:0) + ATP -> ADP + proton + 1,2-dioctadecanoyl-sn-glycerol 3-phosphate | cytosol | 2.7.1.107 | g.29600.CDS.1074 | -
diacylglycerol kinase (n-C18:1) | 1,2-Diacyl-sn-glycerol (dioctadec-11-enoyl, n-C18:1) + ATP -> ADP + proton + 1,2-dioctadec-11-enoyl-sn-glycerol 3-phosphate | cytosol | 2.7.1.107 | g.29600.CDS.1074 | -
Glycerophosphodiester Phosphodiesterase (Glycerophosphocholine) | sn-Glycero-3-phosphocholine + Water -> Choline + Glycerol 3-phosphate + proton | cytosol | 3.1.4.2, 3.1.4.46 | g.29600.CDS.1329 or g.29600.CDS.2109 | -
Choline Kinase | ATP + Choline -> ADP + choline phosphate(1-) + proton | cytosol | 2.7.1.32 | g.29600.CDS.1634 | -
anteisopentadecanoyl-Diacylglycerol kinase | 1,2-Dianteisopentadecanoyl-sn-glycerol + ATP -> ADP + proton + 1,2-dianteisopentadecanoyl-sn-glycerol 3-phosphate (12-methyl-tetradecanoyl, anteiso-C15) | cytosol | 2.7.1.107 | g.29600.CDS.1074 | -
isohexadecanoyl-Diacylglycerol kinase | 1,2-Diisohexadecanoyl-sn-glycerol + ATP -> ADP + proton + 1,2-diisohexadecanoyl-sn-glycerol 3-phosphate (14-methyl-pentadecanoyl, iso-C16) | cytosol | 2.7.1.107 | g.29600.CDS.1074 | -
isopentadecanoyl-Diacylglycerol kinase | 1,2-Diisopentadecanoyl-sn-glycerol + ATP -> ADP + proton + 1,2-diisopentadecanoyl-sn-glycerol 3-phosphate (13-methyl-tetradecanoyl, iso-C15) | cytosol | 2.7.1.107 | g.29600.CDS.1074 | -
isotetradecanoyl-Diacylglycerol kinase | 1,2-Diisotetradecanoyl-sn-glycerol + ATP -> ADP + proton + 1,2-diisotetradecanoyl-sn-glycerol 3-phosphate (12-methyl-tridecanoyl, iso-C14) | cytosol | 2.7.1.107 | g.29600.CDS.1074 | -
Lysophospholipase L1 (2-acylglycerophosphoethanolamine, n-C12:0) | 1-Acyl-sn-glycero-3-phosphoethanolamine (n-C12:0) + Water -> laurate + sn-Glycero-3-phosphoethanolamine + proton | cytosol | 3.1.1.5 | g.29600.CDS.1367 | -
Glycerophosphodiester phosphodiesterase (Glycerophosphoethanolamine) | sn-Glycero-3-phosphoethanolamine + Water -> Ethanolamine + Glycerol 3-phosphate + proton | cytosol | 3.1.4.46 | g.29600.CDS.1329 or g.29600.CDS.2109 | -
Lysophospholipase L1 (2-acylglycerophosphoethanolamine, n-C14:0) | 1-Acyl-sn-glycero-3-phosphoethanolamine (n-C14:0) + Water -> sn-Glycero-3-phosphoethanolamine + proton + tetradecanoate (n-C14:0) | cytosol | 3.1.1.5 | g.29600.CDS.1367 | -
Lysophospholipase L1 (2-acylglycerophosphoethanolamine, n-C14:1) | 1-Acyl-sn-glycero-3-phosphoethanolamine (n-C14:1) + Water -> sn-Glycero-3-phosphoethanolamine + proton + tetradecenoate (n-C14:1) | cytosol | 3.1.1.5 | g.29600.CDS.1367 | -
Lysophospholipase L1 (2-acylglycerophosphoethanolamine, n-C16:0) | 1-Acyl-sn-glycero-3-phosphoethanolamine (n-C16:0) + Water -> sn-Glycero-3-phosphoethanolamine + proton + Hexadecanoate (n-C16:0) | cytosol | 3.1.1.5 | g.29600.CDS.1367 | -
Lysophospholipase L1 (2-acylglycerophosphoethanolamine, n-C16:1) | 1-Acyl-sn-glycero-3-phosphoethanolamine (n-C16:1) + Water -> sn-Glycero-3-phosphoethanolamine + proton + Hexadecenoate (n-C16:1) | cytosol | 3.1.1.5 | g.29600.CDS.1367 | -
Lysophospholipase L1 (2-acylglycerophosphoethanolamine, n-C18:0) | 1-Acyl-sn-glycero-3-phosphoethanolamine (n-C18:0) + Water -> sn-Glycero-3-phosphoethanolamine + proton + octadecanoate (n-C18:0) | cytosol | 3.1.1.5 | g.29600.CDS.1367 | -
Lysophospholipase L1 (2-acylglycerophosphoethanolamine, n-C18:1) | 1-Acyl-sn-glycero-3-phosphoethanolamine (n-C18:1) + Water -> sn-Glycero-3-phosphoethanolamine + proton + octadecenoate (n-C18:1) | cytosol | 3.1.1.5 | g.29600.CDS.1367 | -
Lysophospholipase L1 (2-acylglycerophosphoglycerol, n-C12:0) | 1-Acyl-sn-glycero-3-phosphoglycerol (n-C12:0) + Water -> laurate + Glycerophosphoglycerol + proton | cytosol | 3.1.1.5 | g.29600.CDS.1367 | -
Glycerophosphodiester phosphodiesterase (Glycerophosphoglycerol) | Glycerophosphoglycerol + Water -> Glycerol 3-phosphate + Glycerol + proton | cytosol | 3.1.4.46 | g.29600.CDS.2109 or g.29600.CDS.1329 | -
Lysophospholipase L1 (2-acylglycerophosphoglycerol, n-C14:0) | 1-Acyl-sn-glycero-3-phosphoglycerol (n-C14:0) + Water -> Glycerophosphoglycerol + proton + tetradecanoate (n-C14:0) | cytosol | 3.1.1.5 | g.29600.CDS.1367 | -
Lysophospholipase L1 (2-acylglycerophosphoglycerol, n-C14:1) | 1-Acyl-sn-glycero-3-phosphoglycerol (n-C14:1) + Water -> Glycerophosphoglycerol + proton + tetradecenoate (n-C14:1) | cytosol | 3.1.1.5 | g.29600.CDS.1367 | -
Lysophospholipase L1 (2-acylglycerophosphoglycerol, n-C16:0) | 1-Acyl-sn-glycero-3-phosphoglycerol (n-C16:0) + Water -> Glycerophosphoglycerol + proton + Hexadecanoate (n-C16:0) | cytosol | 3.1.1.5 | g.29600.CDS.1367 | -
Lysophospholipase L1 (2-acylglycerophosphoglycerol, n-C16:1) | 1-Acyl-sn-glycero-3-phosphoglycerol (n-C16:1) + Water -> Glycerophosphoglycerol + proton + Hexadecenoate (n-C16:1) | cytosol | 3.1.1.5 | g.29600.CDS.1367 | -
Lysophospholipase L1 (2-acylglycerophosphoglycerol, n-C18:0) | 1-Acyl-sn-glycero-3-phosphoglycerol (n-C18:0) + Water -> Glycerophosphoglycerol + proton + octadecanoate (n-C18:0) | cytosol | 3.1.1.5 | g.29600.CDS.1367 | -
Lysophospholipase L1 (2-acylglycerophosphoglycerol, n-C18:1) | 1-Acyl-sn-glycero-3-phosphoglycerol (n-C18:1) + Water -> Glycerophosphoglycerol + proton + octadecenoate (n-C18:1) | cytosol | 3.1.1.5 | g.29600.CDS.1367 | -
Lysophospholipase L2 (2-acylglycerophosphotidate, n-C12:0) | 2-dodecanoyl-sn-glycerol 3-phosphate + Water -> laurate + Glycerol 3-phosphate + 2 proton | cytosol | 3.1.1.5 | g.29600.CDS.1367 | -
Lysophospholipase L2 (2-acylglycerophosphotidate, n-C14:0) | 2-tetradecanoyl-sn-glycerol 3-phosphate + Water -> Glycerol 3-phosphate + 2 proton + tetradecanoate (n-C14:0) | cytosol | 3.1.1.5 | g.29600.CDS.1367 | -
Lysophospholipase L2 (2-acylglycerophosphotidate, n-C14:1) | 2-tetradec-7-enoyl-sn-glycerol 3-phosphate + Water -> Glycerol 3-phosphate + 2 proton + tetradecenoate (n-C14:1) | cytosol | 3.1.1.5 | g.29600.CDS.1367 | -
Lysophospholipase L2 (2-acylglycerophosphotidate, n-C16:0) | 2-hexadecanoyl-sn-glycerol 3-phosphate + Water -> Glycerol 3-phosphate + 2 proton + Hexadecanoate (n-C16:0) | cytosol | 3.1.1.5 | g.29600.CDS.1367 | -
Lysophospholipase L2 (2-acylglycerophosphotidate, n-C16:1) | 2-hexadec-9-enoyl-sn-glycerol 3-phosphate + Water -> Glycerol 3-phosphate + 2 proton + Hexadecenoate (n-C16:1) | cytosol | 3.1.1.5 | g.29600.CDS.1367 | -
Lysophospholipase L2 (2-acylglycerophosphotidate, n-C18:0) | 2-octadecanoyl-sn-glycerol 3-phosphate + Water -> Glycerol 3-phosphate + 2 proton + octadecanoate (n-C18:0) | cytosol | 3.1.1.5 | g.29600.CDS.1367 | -
Lysophospholipase L2 (2-acylglycerophosphotidate, n-C18:1) | 2-octadec-11-enoyl-sn-glycerol 3-phosphate + Water -> Glycerol 3-phosphate + 2 proton + octadecenoate (n-C18:1) | cytosol | 3.1.1.5 | g.29600.CDS.1367 | -
Lysophospholipase L2 (2-acylglycerophosphoethanolamine, n-C12:0) | 2-Acyl-sn-glycero-3-phosphoethanolamine (n-C12:0) + Water -> laurate + sn-Glycero-3-phosphoethanolamine + proton | cytosol | 3.1.1.5 | g.29600.CDS.1367 | -
Lysophospholipase L2 (2-acylglycerophosphoethanolamine, n-C14:0) | 2-Acyl-sn-glycero-3-phosphoethanolamine (n-C14:0) + Water -> sn-Glycero-3-phosphoethanolamine + proton + tetradecanoate (n-C14:0) | cytosol | 3.1.1.5 | g.29600.CDS.1367 | -
Lysophospholipase L2 (2-acylglycerophosphoethanolamine, n-C14:1) | 2-Acyl-sn-glycero-3-phosphoethanolamine (n-C14:1) + Water -> sn-Glycero-3-phosphoethanolamine + proton + tetradecenoate (n-C14:1) | cytosol | 3.1.1.5 | g.29600.CDS.1367 | -
Lysophospholipase L2 (2-acylglycerophosphoethanolamine, n-C16:0) | 2-Acyl-sn-glycero-3-phosphoethanolamine (n-C16:0) + Water -> sn-Glycero-3-phosphoethanolamine + proton + Hexadecanoate (n-C16:0) | cytosol | 3.1.1.5 | g.29600.CDS.1367 | -
Lysophospholipase L2 (2-acylglycerophosphoethanolamine, n-C16:1) | 2-Acyl-sn-glycero-3-phosphoethanolamine (n-C16:1) + Water -> sn-Glycero-3-phosphoethanolamine + proton + Hexadecenoate (n-C16:1) | cytosol | 3.1.1.5 | g.29600.CDS.1367 | -
Lysophospholipase L2 (2-acylglycerophosphoethanolamine, n-C18:0) | 2-Acyl-sn-glycero-3-phosphoethanolamine (n-C18:0) + Water -> sn-Glycero-3-phosphoethanolamine + proton + octadecanoate (n-C18:0) | cytosol | 3.1.1.5 | g.29600.CDS.1367 | -
Lysophospholipase L2 (2-acylglycerophosphoethanolamine, n-C18:1) | 2-Acyl-sn-glycero-3-phosphoethanolamine (n-C18:1) + Water -> sn-Glycero-3-phosphoethanolamine + proton + octadecenoate (n-C18:1) | cytosol | 3.1.1.5 | g.29600.CDS.1367 | -
Lysophospholipase L2 (2-acylglycerophosphoglycerol, n-C12:0) | 2-Acyl-sn-glycero-3-phosphoglycerol (n-C12:0) + Water -> laurate + Glycerophosphoglycerol + proton | cytosol | 3.1.1.5 | g.29600.CDS.1367 | -
Lysophospholipase L2 (2-acylglycerophosphoglycerol, n-C14:0) | 2-Acyl-sn-glycero-3-phosphoglycerol (n-C14:0) + Water -> Glycerophosphoglycerol + proton + tetradecanoate (n-C14:0) | cytosol | 3.1.1.5 | g.29600.CDS.1367 | -
Lysophospholipase L2 (2-acylglycerophosphoglycerol, n-C14:1) | 2-Acyl-sn-glycero-3-phosphoglycerol (n-C14:1) + Water -> Glycerophosphoglycerol + proton + tetradecenoate (n-C14:1) | cytosol | 3.1.1.5 | g.29600.CDS.1367 | -
Lysophospholipase L2 (2-acylglycerophosphoglycerol, n-C16:0) | 2-Acyl-sn-glycero-3-phosphoglycerol (n-C16:0) + Water -> Glycerophosphoglycerol + proton + Hexadecanoate (n-C16:0) | cytosol | 3.1.1.5 | g.29600.CDS.1367 | -
Lysophospholipase L2 (2-acylglycerophosphoglycerol, n-C16:1) | 2-Acyl-sn-glycero-3-phosphoglycerol (n-C16:1) + Water -> Glycerophosphoglycerol + proton + Hexadecenoate (n-C16:1) | cytosol | 3.1.1.5 | g.29600.CDS.1367 | -
Lysophospholipase L2 (2-acylglycerophosphoglycerol, n-C18:0) | 2-Acyl-sn-glycero-3-phosphoglycerol (n-C18:0) + Water -> Glycerophosphoglycerol + proton + octadecanoate (n-C18:0) | cytosol | 3.1.1.5 | g.29600.CDS.1367 | -
Lysophospholipase L2 (2-acylglycerophosphoglycerol, n-C18:1) | 2-Acyl-sn-glycero-3-phosphoglycerol (n-C18:1) + Water -> Glycerophosphoglycerol + proton + octadecenoate (n-C18:1) | cytosol | 3.1.1.5 | g.29600.CDS.1367 | -
Phosphoethanolamine Cytidyltransferase | CTP + O-phosphonatoethanaminium(1-) + proton -> CDP-ethanolamine(1-) + Diphosphate | cytosol | 2.7.7.14 | g.29600.CDS.2260 | -

Genes: g.29600.CDS.2049, g.29600.CDS.1661, 1121864.4.1063.peg, g.29600.CDS.1634, g.29600.CDS.2177, g.29600.CDS.1865, g.29600.CDS.1074, g.29600.CDS.2230, g.29600.CDS.49, g.29600.CDS.2158, g.29600.CDS.1075, g.29600.CDS.295, g.29600.CDS.1329, g.29600.CDS.2109, g.29600.CDS.1367, g.29600.CDS.2260, g.29600.CDS.595

Subsystem: Glycerophospholipid metabolism